A KEGG organism pathway
Organism: Borrelia miyamotoi CT14D4 (Prokaryotes > Bacteria > Spirochaetota > Borrelia)
Derived from the reference map by orthology, which does not show that the pathway is active here.

Reactions:
- Nicotinate D-ribonucleotide <=> Deamino-NAD+. ATP + Nicotinate D-ribonucleotide <=> Diphosphate + Deamino-NAD+ (R03005, EC 2.7.7.18). Catalysed by nicotinate-nucleotide adenylyltransferase: nadD (RJ61_03875).
- Deamino-NAD+ => NAD+. ATP + Deamino-NAD+ + L-Glutamine + H2O <=> AMP + Diphosphate + NAD+ + L-Glutamate (R00257, EC 6.3.5.1). Catalysed by NAD+ synthase (glutamine-hydrolysing): RJ61_02560.
- Nicotinate D-ribonucleotide <=> Nicotinate. Nicotinate D-ribonucleotide + Diphosphate + ADP + Orthophosphate <=> Nicotinate + 5-Phospho-alpha-D-ribose 1-diphosphate + ATP + H2O + H+ (R01724, EC 6.3.4.21). Catalysed by nicotinate phosphoribosyltransferase: RJ61_03110.
- Nicotinamide D-ribonucleotide <=> NAD+. ATP + Nicotinamide D-ribonucleotide <=> Diphosphate + NAD+ (R00137, EC 2.7.7.18). Catalysed by nicotinate-nucleotide adenylyltransferase: nadD.
- NAD+ => NADP+. ATP + NAD+ <=> ADP + NADP+ (R00104, EC 2.7.1.23). Catalysed by NAD+ kinase: RJ61_01525.

The pathway described above: Nicotinate and nicotinamide metabolism - Borrelia miyamotoi CT14D4
KEGG pathway bmiy00760
Class: Metabolism > Metabolism of cofactors and vitamins
